Organism: Rhizobium johnstonii 3841. Proteins placed by automatic annotation (unreviewed entries).

Member: fructose-bisphosphate aldolase (EC 4.1.2.13). Genes: pRL120196 (Q1M4R3)
  beta-D-fructose 1,6-bisphosphate = D-glyceraldehyde 3-phosphate + dihydroxyacetone phosphate [RHEA:14729]

Pathway: Calvin cycle (carbohydrate biosynthesis) in Rhizobium johnstonii 3841.
